A KEGG organism pathway
Organism: Haliotis cracherodii (black abalone) (Eukaryotes > Animals > other Protostomes > Mollusks)
The steps and any description are KEGG's general ones. This genome's genes are matched to them by orthology.
Only part of this genome's gene assignments is listed here.

Reaction sequence 1:
1) L-Glutamate => gamma-L-Glutamyl-L-cysteine. ATP + L-Glutamate + L-Cysteine <=> ADP + Orthophosphate + gamma-L-Glutamyl-L-cysteine (R00894, EC 6.3.2.2). Catalysed by glutamate---cysteine ligase catalytic subunit: 139475484; glutamate---cysteine ligase regulatory subunit: 139459652.
2) gamma-L-Glutamyl-L-cysteine => Glutathione. ATP + gamma-L-Glutamyl-L-cysteine + Glycine <=> ADP + Orthophosphate + Glutathione (R00497, EC 6.3.2.3). Catalysed by glutathione synthase: 139451783.

Further reactions:
* gamma-L-Glutamyl-L-cysteine => L-Cysteine + 5-Oxoproline. gamma-L-Glutamyl-L-cysteine <=> 5-Oxoproline + L-Cysteine (R02743, EC 4.3.2.9). Catalysed by gamma-glutamylcyclotransferase: 139445102.
* 5-Oxoproline => L-Glutamate. ATP + 5-Oxoproline + 2 H2O <=> ADP + Orthophosphate + L-Glutamate (R00251, EC 3.5.2.9). Catalysed by 5-oxoprolinase (ATP-hydrolysing): 139454512.
* NADPH + Glutathione disulfide => NADP+ + Glutathione. 2 Glutathione + NADP+ <=> Glutathione disulfide + NADPH + H+ (R00115, EC 1.8.1.7). Catalysed by glutathione reductase (NADPH): 139447530.
* Glutathione => Glutathione disulfide. Hydrogen peroxide + 2 Glutathione <=> Glutathione disulfide + 2 H2O (R00274, EC 1.11.1.9). Catalysed by glutathione peroxidase: 139448684, 139460879, 139478875.
* Glutathione => Cys-Gly + L-Glutamate. Glutathione + H2O <=> Cys-Gly + L-Glutamate (R00494, EC 3.4.19.13). Catalysed by gamma-glutamyltranspeptidase / glutathione hydrolase: 139469456.
* Cys-Gly => Glycine + L-Cysteine. Cys-Gly + H2O <=> L-Cysteine + Glycine (R00899, EC 3.4.11.1, 3.4.11.2). Catalysed by aminopeptidase N: 139460674, 139460800, 139460815, 139461167; cytosol aminopeptidase: 139453401.
* Glutathione + L-Amino acid => (5-L-Glutamyl)-L-amino acid + Cys-Gly. Glutathione + L-Amino acid <=> Cys-Gly + (5-L-Glutamyl)-L-amino acid (R01262, EC 2.3.2.2). Catalysed by gamma-glutamyltranspeptidase / glutathione hydrolase: 139469456.
* (5-L-Glutamyl)-L-amino acid <=> 5-Oxoproline + L-Amino acid (R03749, EC 4.3.2.9). Catalysed by gamma-glutamylcyclotransferase: 139445102.
* Glutathione => Glutathione disulfide. Insulin + 2 Glutathione <=> Reduced insulin + Glutathione disulfide (R02824, EC 1.8.4.2). Catalysed by protein-disulfide reductase (glutathione): 139478713.
* RX + Glutathione => R-S-Glutathione. RX + Glutathione <=> Halide + R-S-Glutathione (R03522, EC 2.5.1.18). Catalysed by glutathione S-transferase kappa 1: 139477740.
* R-S-Glutathione => R-S-Cysteinylglycine + L-Glutamate. R-S-Glutathione + H2O <=> R-S-Cysteinylglycine + L-Glutamate (R03916, EC 2.3.2.2). Catalysed by gamma-glutamyltranspeptidase / glutathione hydrolase: 139469456.
* R-S-Cysteinylglycine => S-Substituted L-cysteine + Glycine. R-S-Cysteinylglycine + H2O <=> S-Substituted L-cysteine + Glycine (R04951, EC 3.4.11.1, 3.4.11.2). Catalysed by aminopeptidase N: 139460674, 139460800, 139460815, 139461167; cytosol aminopeptidase: 139453401.
* S-Substituted L-cysteine + Acetyl-CoA => S-Substituted N-acetyl-L-cysteine. Acetyl-CoA + S-Substituted L-cysteine <=> CoA + S-Substituted N-acetyl-L-cysteine (R04950, EC 2.3.1.80). Catalysed by N-acetyltransferase 8: 139457945.
* Glutathione => Glutathione disulfide. Protein dithiol + Glutathione disulfide <=> Protein disulfide + 2 Glutathione (R03915, EC 1.8.4.2). Catalysed by protein-disulfide reductase (glutathione): 139478713.
* Glutathione <=> Cys-Gly + 5-Oxoproline (R11861, EC 4.3.2.7). Catalysed by glutathione-specific gamma-glutamylcyclotransferase: 139442680.
* Glutathione => Glutathione disulfide. 2 Glutathione + ROOH <=> Glutathione disulfide + H2O + ROH (R12578, EC 1.11.1.27). Catalysed by peroxiredoxin 6: 139458870.
* Spermidine => Spermine. S-Adenosylmethioninamine + Spermidine <=> 5'-Methylthioadenosine + Spermine (R02869, EC 2.5.1.22). Catalysed by spermine synthase: 139471604.
* Tryparedoxin => Tryparedoxin disulfide. 2'-Deoxyribonucleoside diphosphate + Tryparedoxin disulfide + H2O <=> Ribonucleoside diphosphate + Tryparedoxin (R08363, EC 1.17.4.1). Catalysed by ribonucleoside-diphosphate reductase subunit M1: 139449511; ribonucleoside-diphosphate reductase subunit M2: 139478821.
* Trypanothione => Trypanothione disulfide. 2'-Deoxyribonucleoside diphosphate + Trypanothione disulfide + H2O <=> Ribonucleoside diphosphate + Trypanothione (R08364, EC 1.17.4.1). Catalysed by ribonucleoside-diphosphate reductase subunit M1: 139449511; ribonucleoside-diphosphate reductase subunit M2: 139478821.
* NADP+ => NADPH. Isocitrate + NADP+ <=> 2-Oxoglutarate + CO2 + NADPH + H+ (R00267, EC 1.1.1.42). Catalysed by isocitrate dehydrogenase: 139462517.
* NADP+ => NADPH. 6-Phospho-D-gluconate + NADP+ <=> D-Ribulose 5-phosphate + CO2 + NADPH + H+ (R01528, EC 1.1.1.44). Catalysed by 6-phosphogluconate dehydrogenase: 139471569.
* NADP+ => NADPH. beta-D-Glucose 6-phosphate + NADP+ <=> D-Glucono-1,5-lactone 6-phosphate + NADPH + H+ (R02736, EC 1.1.1.363, 1.1.1.49). Catalysed by glucose-6-phosphate 1-dehydrogenase: 139446823.
* L-Ornithine => Putrescine. L-Ornithine <=> Putrescine + CO2 (R00670, EC 4.1.1.17). Catalysed by ornithine decarboxylase: 139478725.

This pathway is Glutathione metabolism - Haliotis cracherodii (black abalone).
KEGG pathway hcra00480
Class: Metabolism > Metabolism of other amino acids

Modules complete in this genome:
* Glutathione biosynthesis, glutamate => glutathione (M00118)
